Polypeptide chain elongation in Botrytis fragariae

Class: Protein biosynthesis. Proteins placed by automatic annotation (unreviewed entries).

Member. Genes: Bfra_005965 (A0A8H6AS18)
  ATP + H2O = ADP + phosphate + H(+) [RHEA:13065]
Other members. Genes: MEF1 (Bfra_007278, A0A8H6EDG1)
